One subsystem of KBase model GCF_001578105.1, a genome-scale metabolic model of Martelella sp. AD-3: 9 reactions and 11 genes.
The model file names no subsystems; reactions are grouped by the subsystem or pathway that their identifiers have in BiGG, VMH, KEGG or MetaCyc, so a group may be only a fragment of its pathway.

- UDP-glucose ⇌ UDP-galactose in the cytosol. UDPglucose 4-epimerase (EC 5.1.3.2), encoded by AZF01_RS05175 and AZF01_RS19985 and AZF01_RS16065 and AZF01_RS16380 and AZF01_RS09170.
- UTP + D-Galactose 1-phosphate ⇌ PPi + UDP-galactose in the cytosol. UTP:alpha-D-galactose-1-phosphate uridylyltransferase (EC 2.7.7.10), encoded by AZF01_RS16075.
- D-Tagatose 1,6-biphosphate ⇌ Glycerone-phosphate + Glyceraldehyde3-phosphate in the cytosol. D-tagatose 1,6-bisphosphate D-glyceraldehyde-3-phosphate-lyase (glycerone-phosphate-forming) (EC 4.1.2.40), encoded by AZF01_RS10585.
- H2O + Stachyose → Galactose + Melitose in the cytosol. a-galactosidase (stachyose) (EC 3.2.1.22), encoded by AZF01_RS02530 and AZF01_RS02505.
- H2O + Melibiose ⇌ D-Glucose + Galactose in the cytosol. melibiose galactohydrolase (EC 3.2.1.22), encoded by AZF01_RS02530 and AZF01_RS02505.
- ATP + Galactose ⇌ ADP + H+ + D-Galactose 1-phosphate in the cytosol. ATP:D-galactose 1-phosphotransferase (EC 2.7.1.6), encoded by AZF01_RS16080.
- H2O + Melitose → Sucrose + Galactose in the cytosol. Raffinose galactohydrolase (EC 3.2.1.22), encoded by AZF01_RS02530 and AZF01_RS02505.
- H2O + Sucrose → D-Glucose + D-Fructose in the cytosol. sucrose glucohydrolase (EC 3.2.1.10, 3.2.1.20, 3.2.1.48), encoded by AZF01_RS02130.
- H2O + Manninotriose → Galactose + Melibiose in the cytosol. rxn03838 (EC 3.2.1.22), encoded by AZF01_RS02530 and AZF01_RS02505.

Genes: AZF01_RS05175, AZF01_RS19985, AZF01_RS16065, AZF01_RS16380, AZF01_RS09170, AZF01_RS10585, AZF01_RS02130, AZF01_RS02530, AZF01_RS02505, AZF01_RS16075, AZF01_RS16080

Subsystem: Galactose metabolism